# Glycerolipid metabolism - Salinimonas sediminis
KEGG pathway salm00561
Organism: Salinimonas sediminis (Prokaryotes > Bacteria > other Gammaproteobacteria > Salinimonas)
Genes are placed on KEGG's reference pathway by orthology. The organism may not use every step.
Class: Metabolism > Lipid metabolism

[Reactions]
* sn-Glycerol 3-phosphate => 1-Acyl-sn-glycerol 3-phosphate. sn-Glycerol 3-phosphate + Acyl-CoA <=> 1-Acyl-sn-glycerol 3-phosphate + CoA (R00851, EC 2.3.1.15). Catalysed by glycerol-3-phosphate O-acyltransferase: plsB (D0Y50_00370).
* 1-Acyl-sn-glycerol 3-phosphate => Phosphatidate. Phosphatidate + CoA <=> 1-Acyl-sn-glycerol 3-phosphate + Acyl-CoA (R02241, EC 2.3.1.51). Catalysed by 1-acyl-sn-glycerol-3-phosphate acyltransferase: D0Y50_15255.
* Glycerol => sn-Glycerol 3-phosphate. ATP + Glycerol <=> ADP + sn-Glycerol 3-phosphate (R00847, EC 2.7.1.30). Catalysed by glycerol kinase: glpK (D0Y50_11910).
* Acyl phosphate + sn-Glycerol 3-phosphate => 1-Acyl-sn-glycerol 3-phosphate. Acyl phosphate + sn-Glycerol 3-phosphate <=> 1-Acyl-sn-glycerol 3-phosphate + Orthophosphate (R12241, EC 2.3.1.275). Catalysed by acyl phosphate:glycerol-3-phosphate acyltransferase: plsY (D0Y50_02875).
* 1,2-Diacyl-sn-glycerol => Phosphatidate. ATP + 1,2-Diacyl-sn-glycerol <=> ADP + Phosphatidate (R02240, EC 2.7.1.107). Catalysed by diacylglycerol kinase (ATP): D0Y50_09710, D0Y50_17105; diacylglycerol kinase (ATP): D0Y50_08745.
* Digalactosyl-diacylglycerol => 1,2-Diacyl-3-beta-D-galactosyl-sn-glycerol. Digalactosyl-diacylglycerol + H2O <=> 1,2-Diacyl-3-beta-D-galactosyl-sn-glycerol + D-Galactose (R04470, EC 3.2.1.22). Catalysed by alpha-galactosidase: D0Y50_11940.
* D-Glyceraldehyde <=> D-Glycerate. D-Glyceraldehyde + NAD+ + H2O <=> D-Glycerate + NADH + H+ (R01752, EC 1.2.1.3). Catalysed by aldehyde dehydrogenase (NAD+): D0Y50_02095.
* D-Glycerate => 3-Phospho-D-glycerate. ATP + D-Glycerate <=> ADP + 3-Phospho-D-glycerate (R01514, EC 2.7.1.31). Catalysed by D-glycerate 3-kinase: D0Y50_08550.
* D-Glycerate => 2-Phospho-D-glycerate. D-Glycerate + ATP <=> 2-Phospho-D-glycerate + ADP (R08572, EC 2.7.1.165). Catalysed by glycerate 2-kinase: D0Y50_14370.
* Glycerol <=> D-Glyceraldehyde. Glycerol + NADP+ <=> D-Glyceraldehyde + NADPH + H+ (R01041, EC 1.1.1.2). Catalysed by alcohol dehydrogenase (NADP+): D0Y50_09685.
* Acyl-[acyl-carrier protein] => Acyl phosphate. Acyl-[acyl-carrier protein] + Orthophosphate <=> Acyl phosphate + Acyl-carrier protein (R12240, EC 2.3.1.274). Catalysed by phosphate acyltransferase: plsX (D0Y50_07930).
